A KEGG organism pathway
Organism: Microbacterium paraoxydans (Prokaryotes > Bacteria > Actinomycetota > Microbacterium)
The steps and any description are KEGG's general ones. This genome's genes are matched to them by orthology.

Reactions:
2-Oxo-3-hydroxy-4-phosphobutanoate <=> O-Phospho-4-hydroxy-L-threonine. O-Phospho-4-hydroxy-L-threonine + 2-Oxoglutarate <=> 2-Oxo-3-hydroxy-4-phosphobutanoate + L-Glutamate (R05085, EC 2.6.1.52). Catalysed by phosphoserine aminotransferase: IZR02_12130.
Pyridoxine phosphate => Pyridoxal phosphate. Pyridoxine phosphate + Oxygen <=> Hydrogen peroxide + Pyridoxal phosphate (R00278, EC 1.4.3.5). Catalysed by pyridoxamine 5'-phosphate oxidase: IZR02_09215.
D-Ribose 5-phosphate + D-Glyceraldehyde 3-phosphate + L-Glutamine => Pyridoxal phosphate. D-Ribose 5-phosphate + D-Glyceraldehyde 3-phosphate + L-Glutamine <=> Pyridoxal phosphate + L-Glutamate + 3 H2O + Orthophosphate (R10089, EC 4.3.3.6). Catalysed by pyridoxal 5'-phosphate synthase pdxS subunit: pdxS (IZR02_08515); pyridoxal 5'-phosphate synthase pdxT subunit: pdxT (IZR02_08510).
O-Phospho-4-hydroxy-L-threonine => 4-Hydroxy-L-threonine. O-Phospho-4-hydroxy-L-threonine + H2O <=> 4-Hydroxy-L-threonine + Orthophosphate (R05086, EC 4.2.3.1). Catalysed by threonine synthase: IZR02_03165.
Pyridoxal => Pyridoxal phosphate. ATP + Pyridoxal <=> ADP + Pyridoxal phosphate (R00174, EC 2.7.1.35). Catalysed by pyridoxine kinase: pdxY (IZR02_08525).
Pyridoxine <=> Pyridoxal. Pyridoxine + Oxygen <=> Pyridoxal + Hydrogen peroxide (R01711, EC 1.4.3.5). Catalysed by pyridoxamine 5'-phosphate oxidase: IZR02_09215.
Pyridoxine => Pyridoxine phosphate. ATP + Pyridoxine <=> ADP + Pyridoxine phosphate (R01909, EC 2.7.1.35). Catalysed by pyridoxine kinase: pdxY.
Pyridoxamine phosphate => Pyridoxal phosphate. Pyridoxamine phosphate + H2O + Oxygen <=> Pyridoxal phosphate + Ammonia + Hydrogen peroxide (R00277, EC 1.4.3.5). Catalysed by pyridoxamine 5'-phosphate oxidase: IZR02_09215.
Pyridoxamine <=> Pyridoxal. Pyridoxamine + H2O + Oxygen <=> Pyridoxal + Ammonia + Hydrogen peroxide (R01710, EC 1.4.3.5). Catalysed by pyridoxamine 5'-phosphate oxidase: IZR02_09215.
Pyridoxamine => Pyridoxamine phosphate. ATP + Pyridoxamine <=> ADP + Pyridoxamine phosphate (R02493, EC 2.7.1.35). Catalysed by pyridoxine kinase: pdxY.

Compounds on the reference map, across all species:
Pyridoxal phosphate; L-Glutamine; D-Ribose 5-phosphate; D-Glyceraldehyde 3-phosphate; Succinate semialdehyde; Pyridoxal; Glycolaldehyde; D-Erythrose 4-phosphate; Pyridoxine; Pyridoxamine; Pyridoxine phosphate; Pyridoxamine phosphate; 4-Pyridoxate; 4-Pyridoxolactone; 2-(Acetamidomethylene)succinate; 3-Hydroxy-2-methylpyridine-5-carboxylate; 4-Phospho-D-erythronate; 2-(Hydroxymethyl)-4-oxobutanoate; 3-Hydroxy-2-methylpyridine-4,5-dicarboxylate; 2-(Hydroxymethyl)-3-(acetamidomethylene)succinate; 3-Hydroxy-4-hydroxymethyl-2-methylpyridine-5-carboxylate; 2-Methyl-3-hydroxy-5-formylpyridine-4-carboxylate; Isopyridoxal; 5-Pyridoxolactone; 2-Oxo-3-hydroxy-4-phosphobutanoate; O-Phospho-4-hydroxy-L-threonine; 4-Hydroxy-L-threonine; 2-Amino-3-oxo-4-phosphonooxybutyrate; 3-Amino-2-oxopropyl phosphate

Name of this pathway: Vitamin B6 metabolism - Microbacterium paraoxydans
KEGG pathway mpao00750
Class: Metabolism > Metabolism of cofactors and vitamins

Modules complete in this genome:
Pyridoxal phosphate biosynthesis, R5P + glyceraldehyde-3P + glutamine => pyridoxal-P (M00916)

Related pathways:
Glycolysis / Gluconeogenesis; Pentose phosphate pathway; Glyoxylate and dicarboxylate metabolism; Butanoate metabolism; Thiamine metabolism
